Pathway: Monobactam biosynthesis - Bartonella bennetti
KEGG pathway bben00261
Organism: Bartonella bennetti (Prokaryotes > Bacteria > Alphaproteobacteria > Bartonella)
Projected from a reference pathway through KEGG orthologs, so not all of it need apply to this organism.
Only part of this genome's gene assignments is listed here.
Class: Metabolism > Biosynthesis of other secondary metabolites

[Reactions]
  (2S,4S)-4-Hydroxy-2,3,4,5-tetrahydrodipicolinate => 2,3,4,5-Tetrahydrodipicolinate. 2,3,4,5-Tetrahydrodipicolinate + NAD+ + H2O <=> (2S,4S)-4-Hydroxy-2,3,4,5-tetrahydrodipicolinate + NADH + H+ (R04198, EC 1.17.1.8). Catalysed by 4-hydroxy-tetrahydrodipicolinate reductase: dapB (ACJTDF_05425).
  (2S,4S)-4-Hydroxy-2,3,4,5-tetrahydrodipicolinate => 2,3,4,5-Tetrahydrodipicolinate. 2,3,4,5-Tetrahydrodipicolinate + NADP+ + H2O <=> (2S,4S)-4-Hydroxy-2,3,4,5-tetrahydrodipicolinate + NADPH + H+ (R04199, EC 1.17.1.8). Catalysed by 4-hydroxy-tetrahydrodipicolinate reductase: dapB.
